Pathway: Notch signaling pathway - Hemicordylus capensis (graceful crag lizard)
KEGG pathway hcg04330
Organism: Hemicordylus capensis (graceful crag lizard) (Eukaryotes > Animals > Reptiles > Squamata)
The steps and any description are KEGG's general ones. This genome's genes are matched to them by orthology.
Class: Environmental Information Processing > Signal transduction

[Interactions and regulation (reference wiring, genes placed by orthology)]
* MFNG/LFNG/RFNG activates and inhibits NOTCH1/NOTCH4/NOTCH3.
* NOTCH1/NOTCH4/NOTCH3 activates DTX3L group (DTX3L, DTX2, DTX1, DTX4, DTX3).
* NOTCH1/NOTCH4/NOTCH3 is linked to RBPJL/RBPJ via Notch intracellular domain.
* RBPJL/RBPJ induces expression of HES4/HES1, HEY1/HEYL/HEY2 and NRARP.
* RBPJL/RBPJ binds SNW1.
* DLL3/DLL4/DLL1 activates NOTCH1/NOTCH4/NOTCH3.
* JAG1/JAG2 activates and inhibits NOTCH1/NOTCH4/NOTCH3.
* ADAM17 activates NOTCH1/NOTCH4/NOTCH3.
* NUMB/NUMBL inhibits NOTCH1/NOTCH4/NOTCH3.
* ITCH inhibits NOTCH1/NOTCH4/NOTCH3 by ubiquitination.
* The complex of APH1A/128342477 [APH1] + PSEN1/PSEN2 + PSENEN + NCSTN activates NOTCH1/NOTCH4/NOTCH3.
* The complex of EP300 group (EP300, CREBBP, KAT2A, KAT2B) + MAML3/MAML1/MAML2 activates RBPJL/RBPJ.
* DVL2/DVL1/DVL3 inhibits NOTCH1/NOTCH4/NOTCH3.
* SPEN inhibits RBPJL/RBPJ.
* The complex of HDAC1 + CTBP1/CTBP2/128342736 [CTBP] inhibits RBPJL/RBPJ.
* HES4/HES1 inhibits RBPJL/RBPJ.
* The complex of HDAC1 + TLE3 group (TLE3, TLE4, 128346268 [GRO], 128347359 [GRO], 128347360 [GRO]) inhibits RBPJL/RBPJ.
* The complex of HDAC1 + CIRSR + NCOR2 inhibits RBPJL/RBPJ.
* NRARP inhibits RBPJL/RBPJ.
* ATXN1/ATXN1L inhibits RBPJL/RBPJ.

[Genes]
* DVL2 (128331345): LOW QUALITY PROTEIN: segment polarity protein dishevelled homolog DVL-2 [K02353]
* DVL1 (128338571): segment polarity protein dishevelled homolog DVL-1 isoform X1 [K02353]
* DVL3 (128351124): segment polarity protein dishevelled homolog DVL-3 isoform X1 [K02353]
* NOTCH1 (128338947): Notch 1 [K02599]
* NOTCH4 (128343135): Notch 1 [K02599]
* 128342736: C-terminal-binding protein 2 isoform X1 [K04496; EC 1.1.1.428]
* CTBP1 (128350929): C-terminal-binding protein 1 isoform X1 [K04496; EC 1.1.1.428]
* CTBP2 (128352384): C-terminal-binding protein 2 isoform X1 [K04496; EC 1.1.1.428]
* TLE3 (128334804): transducin-like enhancer protein 3 isoform X1 [K04497]
* TLE4 (128345118): transducin-like enhancer protein 4 isoform X1 [K04497]
* 128346268: groucho [K04497]
* 128347359: groucho [K04497]
* 128347360: groucho [K04497]
* EP300 (128327102): histone acetyltransferase p300 [K04498; EC 2.3.1.48]
* CREBBP (128336393): CREB-binding protein isoform X1 [K04498; EC 2.3.1.48]
* PSEN1 (128339586): presenilin-1 [K04505; EC 3.4.23.-]
* PSEN2 (128349884): presenilin 2 [K04522; EC 3.4.23.-]
* ITCH (128322438): E3 ubiquitin-protein ligase Itchy homolog [K05632; EC 2.3.2.26]
* MFNG (128327444): beta-1,3-N-acetylglucosaminyltransferase manic fringe [K05948; EC 2.4.1.222]
* LFNG (128336738): beta-1,3-N-acetylglucosaminyltransferase lunatic fringe [K05948; EC 2.4.1.222]
* RFNG (128344466): beta-1,3-N-acetylglucosaminyltransferase radical fringe isoform X1 [K05948; EC 2.4.1.222]
* DLL3 (128332763): delta [K06051]
* DLL4 (128339491): delta [K06051]
* DLL1 (128345572): delta [K06051]
* JAG1 (128340037): protein jagged-1 isoform X1 [K06052]
* RBPJL (128323646): recombining binding protein suppressor of hairless [K06053]
* RBPJ (128327205): recombining binding protein suppressor of hairless [K06053]
* HES4 (128338735): hairy and enhancer of split 1 [K06054]
* HES1 (128348988): hairy and enhancer of split 1 [K06054]
* NUMB (128327177): protein numb homolog isoform X1 [K06057]
* NUMBL (128333111): numb-like protein [K06057]
* DTX3L (128333119): E3 ubiquitin-protein ligase DTX3L [K06058; EC 2.3.2.27]
* DTX2 (128335979): probable E3 ubiquitin-protein ligase DTX2 isoform X1 [K06058; EC 2.3.2.27]
* DTX1 (128337858): E3 ubiquitin-protein ligase DTX1 isoform X1 [K06058; EC 2.3.2.27]
* DTX4 (128340277): E3 ubiquitin-protein ligase DTX4 isoform X1 [K06058; EC 2.3.2.27]
* DTX3 (128343324): probable E3 ubiquitin-protein ligase DTX3 [K06058; EC 2.3.2.27]
* ADAM17 (128340529): disintegrin and metalloproteinase domain-containing protein 17 isoform X1 [K06059; EC 3.4.24.86]
* MAML3 (128327540): mastermind [K06061]
* MAML1 (128346829): mastermind [K06061]
* MAML2 (128351741): mastermind [K06061]
* KAT2A (128329997): histone acetyltransferase KAT2A [K06062; EC 2.3.1.48]
* KAT2B (128330784): histone acetyltransferase KAT2B isoform X1 [K06062; EC 2.3.1.48]
* SNW1 (128341178): SNW domain-containing protein 1 [K06063]
* NCOR2 (128337790): nuclear receptor co-repressor 2 [K06065]
* CIRSR (128332582): CBF1 interacting corepressor [K06066]
* HDAC1 (128333078): histone deacetylase 1 isoform X1 [K06067; EC 3.5.1.98]
* PSENEN (128332468): presenilin enhancer 2 [K06170]
* NCSTN (128337568): nicastrin [K06171]
* APH1A (128337054): gamma-secretase subunit APH-1 [K06172]
* 128342477: gamma-secretase subunit APH-1 [K06172]
* HEY1 (128325036): hairy and enhancer of split related with YRPW motif [K09091]
* HEYL (128333359): hairy and enhancer of split related with YRPW motif [K09091]
* HEY2 (128340123): hairy and enhancer of split related with YRPW motif [K09091]
* NOTCH3 (128345622): neurogenic locus notch homolog protein 3 isoform X1 [K20995]
* JAG2 (128338345): jagged-2 [K21635]
* ATXN1 (128323352): ataxin-1 [K23616]
* ATXN1L (128334099): ataxin-1 [K23616]
* SPEN (128338678): Msx2-interacting protein [K25100]
* NRARP (128339050): Notch-regulated ankyrin repeat-containing protein [K26480]
